EMBL GEMs Leucobacter musarum subsp musarum CBX152: Glycolysis
Organism: Leucobacter musarum subsp musarum CBX152
3 reactions and 2 genes.
The model file names no subsystems; reactions are grouped by the subsystem or pathway that their identifiers have in BiGG, VMH, KEGG or MetaCyc, so a group may be only a fragment of its pathway.

1. Dehydrogluconokinase, EC 2.7.1.13
   ATP + 2 H+ + 2-Dehydro-D-gluconate => ADP + 6-Phospho-2-dehydro-D-gluconate  (cytosol)
   Genes: WP_053351708.1

2. Phosphogluconate 2 dehydrogenase, EC 1.1.1.43
   NADPH + 6-Phospho-2-dehydro-D-gluconate <=> 6-Phospho-D-gluconate + 2 H+ + NADP+  (cytosol)
   Genes: WP_053351579.1

3. GADktpp, EC 1.1.99.3
   FAD [cytosol] + D-Gluconate [periplasm] <=> FADH2 [cytosol] + 2-Dehydro-D-gluconate [periplasm]

Genes: WP_053351708.1, WP_053351579.1